One subsystem of EMBL GEMs Sporosarcina newyorkensis 2681, a genome-scale metabolic model of Sporosarcina newyorkensis 2681: 6 reactions and 2 genes.
The model file names no subsystems; reactions are grouped by the subsystem or pathway that their identifiers have in BiGG, VMH, KEGG or MetaCyc, so a group may be only a fragment of its pathway.

1. Allantoinase, EC 3.5.2.5
   Allantoin + H2O => Allantoate + H+  (cytosol)
   Genes: WP_009766536.1

2. Nitric oxide dioxygenase, EC 1.14.12.17
   NADH + 2 Nitric oxide + 2 O2 => H+ + NAD+ + 2 Nitrate  (cytosol)
   Genes: WP_009498913.1

3. Nitric oxide dioxygenase, EC 1.14.12.17
   NADPH + 2 Nitric oxide + 2 O2 => H+ + NADP+ + 2 Nitrate  (cytosol)
   Genes: WP_009498913.1

4. Nitrite Reductase (Ubiquinole-8, periplasm)
   3 Ubiquinol-8 [cytosol] + 2 H+ [periplasm] + Nitrite [periplasm] => 3 Ubiquinone-8 [cytosol] + 2 H2O [periplasm] + Ammonium [periplasm]

5. Nitrite Reductase (Menaquinole-8, periplasm)
   3 Menaquinol 8 [cytosol] + 2 H+ [periplasm] + Nitrite [periplasm] => 3 Menaquinone 8 [cytosol] + 2 H2O [periplasm] + Ammonium [periplasm]

6. Ureidoglycolate hydrolase, EC 3.5.3.19
   2 H+ + H2O + (-)-Ureidoglycolate => CO2 + Glyoxylate + 2 Ammonium  (cytosol)

Subsystem: Nitrogen metabolism